Chorismate biosynthesis in Alishewanella agri BL06

Class: Metabolic intermediate biosynthesis. Proteins placed by automatic annotation (unreviewed entries).

Sub-pathway: chorismate from D-erythrose 4-phosphate and phosphoenolpyruvate
Step 1 of 7: 3-deoxy-7-phosphoheptulonate synthase (EC 2.5.1.54). Genes: AGRI_15816 (I9DND9)
  D-erythrose 4-phosphate + phosphoenolpyruvate + H2O = 7-phospho-2-dehydro-3-deoxy-D-arabino-heptonate + phosphate [RHEA:14717]
Step 2 of 7: 3-dehydroquinate synthase (EC 4.2.3.4). Genes: aroB (AGRI_14220, I8U6U2)
  7-phospho-2-dehydro-3-deoxy-D-arabino-heptonate = 3-dehydroquinate + phosphate [RHEA:21968]
Step 3 of 7: 3-dehydroquinate dehydratase (EC 4.2.1.10). Genes: aroQ (AGRI_08110, I9P1X2)
  3-dehydroquinate = 3-dehydroshikimate + H2O [RHEA:21096]
Step 4 of 7: shikimate dehydrogenase (NADP(+)) (EC 1.1.1.25). Genes: AGRI_11183 (I9P187)
  shikimate + NADP(+) = 3-dehydroshikimate + NADPH + H(+) [RHEA:17737]
Step 5 of 7: shikimate kinase (EC 2.7.1.71). Genes: aroK (AGRI_14215, I9NYP5)
  shikimate + ATP = 3-phosphoshikimate + ADP + H(+) [RHEA:13121]
Step 6 of 7: 3-phosphoshikimate 1-carboxyvinyltransferase (EC 2.5.1.19). Genes: aroA (AGRI_03084, I9DV19)
  3-phosphoshikimate + phosphoenolpyruvate = 5-O-(1-carboxyvinyl)-3-phosphoshikimate + phosphate [RHEA:21256]
Step 7 of 7: chorismate synthase (EC 4.2.3.5). Genes: aroC (AGRI_00990, I9P5V1)
  5-O-(1-carboxyvinyl)-3-phosphoshikimate = chorismate + phosphate [RHEA:21020]
